Two-component system - Singulisphaera photorubra
KEGG pathway sing02020
Organism: Singulisphaera photorubra (Prokaryotes > Bacteria > Planctomycetota > Singulisphaera)
Genes are placed on KEGG's reference pathway by orthology. The organism may not use every step.
Only part of this genome's gene assignments is listed here.
Class: Environmental Information Processing > Signal transduction

## Genes
  V5E97_05745: cellulase family glycosylhydrolase [K01179; EC 3.2.1.4]
  wecB (V5E97_08710): UDP-N-acetylglucosamine 2-epimerase (non-hydrolysing) [K01791; EC 5.1.3.14]
  rpoN (V5E97_38730): RNA polymerase sigma-54 factor [K03092]
  V5E97_01895: methyl-accepting chemotaxis protein [K03406]
  V5E97_01890: chemotaxis protein CheA [K03407; EC 2.7.13.3]
  uraH (V5E97_26840): 5-hydroxyisourate hydrolase [K07127; EC 3.5.2.17]
  V5E97_08185: cyclic nucleotide-binding domain-containing protein [K10914]
  cheB (V5E97_11720): two-component system, chemotaxis family, response regulator WspF [K13491; EC 3.1.1.61]
  V5E97_23505: sigma-70 family RNA polymerase sigma factor [K23514]
